L-phenylalanine biosynthesis in Hymenobacter gummosus

Class: Amino-acid biosynthesis. Proteins placed by automatic annotation (unreviewed entries).

Sub-pathway: phenylpyruvate from prephenate
Step 1 of 1: prephenate dehydratase (EC 4.2.1.51). Genes: EJV47_16625 (A0A431U0Y1)
  prephenate + H(+) = 3-phenylpyruvate + CO2 + H2O [RHEA:21648]
